Citric Acid Cycle in Altererythrobacter marensis KCTC 22370
Subsystem of EMBL GEMs Altererythrobacter marensis KCTC 22370, a genome-scale metabolic model of Altererythrobacter marensis KCTC 22370. It holds 10 reactions and 11 genes.
The model file names no subsystems; reactions are grouped by the subsystem or pathway that their identifiers have in BiGG, VMH, KEGG or MetaCyc, so a group may be only a fragment of its pathway.

1. Oxoglutarate dehydrogenase (dihydrolipoamide S-succinyltransferase) (AKGDb), EC 2.3.1.61
   CoA + S Succinyldihydrolipoamide -> Succinyl-CoA + Dihydrolipoamide  (cytosol)
   Genes: WP_047805766.1 or WP_047806692.1

2. Succinyl-CoA synthetase (ADP-forming) (SUCOAS), EC 6.2.1.5
   ATP + CoA + Succinate <-> ADP + Phosphate + Succinyl-CoA  (cytosol)
   Genes: WP_047805769.1 and WP_047807079.1

3. Fumarase (FUM), EC 4.2.1.2
   Fumarate + H2O <-> L-Malate  (cytosol)
   Genes: WP_047806354.1 or WP_047807263.1

4. Malate dehydrogenase (MDH), EC 1.1.1.37
   L-Malate + NAD+ <-> H+ + NADH + Oxaloacetate  (cytosol)
   Genes: WP_047805770.1

5. Citrate synthase (CS), EC 2.3.3.3
   Acetyl-CoA + H2O + Oxaloacetate -> Citrate + CoA + H+  (cytosol)
   Genes: WP_047806373.1

6. Aconitase (ACONT), EC 4.2.1.3
   Citrate <-> Isocitrate  (cytosol)
   Genes: WP_047808002.1

7. Aconitase (half-reaction B, Isocitrate hydro-lyase) (ACONTb), EC 4.2.1.3
   Cis-Aconitate + H2O <-> Isocitrate  (cytosol)
   Genes: WP_047808002.1

8. Isocitrate dehydrogenase (NADP) (ICDHyr), EC 1.1.1.42
   Isocitrate + NADP+ <-> 2-Oxoglutarate + CO2 + NADPH  (cytosol)
   Genes: WP_047806289.1

9. Aconitase (half-reaction A, Citrate hydro-lyase) (ACONTa), EC 4.2.1.3
   Citrate <-> Cis-Aconitate + H2O  (cytosol)
   Genes: WP_047808002.1

10. Citrate lyase (CITL), EC 4.1.3.6
   Citrate -> Acetate + Oxaloacetate  (cytosol)
   Genes: WP_047807660.1